Glutathione metabolism - Fimbriimonas ginsengisoli
KEGG pathway fgi00480
Organism: Fimbriimonas ginsengisoli (Prokaryotes > Bacteria > Armatimonadota > Fimbriimonas)
The steps and any description are KEGG's general ones. This genome's genes are matched to them by orthology.
Class: Metabolism > Metabolism of other amino acids

## Reactions
Glutathione => Glutathione disulfide. Hydrogen peroxide + 2 Glutathione <=> Glutathione disulfide + 2 H2O (R00274, EC 1.11.1.9). Catalysed by glutathione peroxidase: OP10G_3509.
Glutathione => Cys-Gly + L-Glutamate. Glutathione + H2O <=> Cys-Gly + L-Glutamate (R00494, EC 3.4.19.13). Catalysed by gamma-glutamyltranspeptidase / glutathione hydrolase: OP10G_1956, OP10G_3004.
Cys-Gly => Glycine + L-Cysteine. Cys-Gly + H2O <=> L-Cysteine + Glycine (R00899, EC 3.4.11.2). Catalysed by aminopeptidase N: OP10G_1622, OP10G_2577, OP10G_3220.
Glutathione + L-Amino acid => (5-L-Glutamyl)-L-amino acid + Cys-Gly. Glutathione + L-Amino acid <=> Cys-Gly + (5-L-Glutamyl)-L-amino acid (R01262, EC 2.3.2.2). Catalysed by gamma-glutamyltranspeptidase / glutathione hydrolase: OP10G_1956, OP10G_3004.
R-S-Glutathione => R-S-Cysteinylglycine + L-Glutamate. R-S-Glutathione + H2O <=> R-S-Cysteinylglycine + L-Glutamate (R03916, EC 2.3.2.2). Catalysed by gamma-glutamyltranspeptidase / glutathione hydrolase: OP10G_1956, OP10G_3004.
R-S-Cysteinylglycine => S-Substituted L-cysteine + Glycine. R-S-Cysteinylglycine + H2O <=> S-Substituted L-cysteine + Glycine (R04951, EC 3.4.11.2). Catalysed by aminopeptidase N: OP10G_1622, OP10G_2577, OP10G_3220.
NADP+ => NADPH. Isocitrate + NADP+ <=> 2-Oxoglutarate + CO2 + NADPH + H+ (R00267, EC 1.1.1.42). Catalysed by isocitrate dehydrogenase: OP10G_0276.
NADP+ => NADPH. 6-Phospho-D-gluconate + NADP+ <=> D-Ribulose 5-phosphate + CO2 + NADPH + H+ (R01528, EC 1.1.1.44). Catalysed by 6-phosphogluconate dehydrogenase: OP10G_4094.
NADP+ => NADPH. beta-D-Glucose 6-phosphate + NADP+ <=> D-Glucono-1,5-lactone 6-phosphate + NADPH + H+ (R02736, EC 1.1.1.363, 1.1.1.49). Catalysed by glucose-6-phosphate 1-dehydrogenase: OP10G_4095.
Putrescine => Spermidine. S-Adenosylmethioninamine + Putrescine <=> 5'-Methylthioadenosine + Spermidine (R01920, EC 2.5.1.16). Catalysed by spermidine synthase: OP10G_0487, OP10G_2868.
Cadaverine => Aminopropylcadaverine. S-Adenosylmethioninamine + Cadaverine <=> 5'-Methylthioadenosine + Aminopropylcadaverine (R08359, EC 2.5.1.16). Catalysed by spermidine synthase: OP10G_0487, OP10G_2868.
